# Peptidoglycan biosynthesis - Ligilactobacillus salivarius CECT 5713
KEGG pathway lsi00550
Organism: Ligilactobacillus salivarius CECT 5713 (Prokaryotes > Bacteria > Bacilli > Ligilactobacillus)
Projected from a reference pathway through KEGG orthologs, so not all of it need apply to this organism.
Class: Metabolism > Glycan biosynthesis and metabolism

Peptidoglycan is a macromolecule made of long aminosugar strands cross-linked by short peptides. It forms the cell wall in bacteria surrounding the cytoplasmic membrane. The glycan strands are typically comprised of repeating N-acetylglucosamine (GlcNAc) and N-acetylmuramic acid (MurNAc) disaccharides. Each MurNAc is linked to a peptide of three to five amino acid residues. Disaccharide subunits are first assembled on the cytoplasmic side of the bacterial membrane on a polyisoprenoid anchor (lipid I and II). Polymerization of disaccharide subunits by transglycosylases and cross-linking of glycan strands by transpeptidases occur on the other side of the membrane. Bacterial cell wall biosynthesis inhibitors form a major class of antibiotics.

Reactions:
* UDP-N-acetyl-alpha-D-glucosamine => UDP-N-acetyl-3-(1-carboxyvinyl)-D-glucosamine. Phosphoenolpyruvate + UDP-N-acetyl-alpha-D-glucosamine <=> UDP-N-acetyl-3-(1-carboxyvinyl)-D-glucosamine + Orthophosphate (R00660, EC 2.5.1.7). Catalysed by UDP-N-acetylglucosamine 1-carboxyvinyltransferase: murA (HN6_00286), murA (HN6_00537).
* UDP-N-acetyl-3-(1-carboxyvinyl)-D-glucosamine => UDP-N-acetylmuramate. UDP-N-acetylmuramate + NAD+ <=> UDP-N-acetyl-3-(1-carboxyvinyl)-D-glucosamine + NADH + H+ (R03191, EC 1.3.1.98). Catalysed by UDP-N-acetylmuramate dehydrogenase: murB (HN6_00950).
* UDP-N-acetylmuramate => UDP-N-acetylmuramoyl-L-alanine. ATP + UDP-N-acetylmuramate + L-Alanine <=> ADP + Orthophosphate + UDP-N-acetylmuramoyl-L-alanine (R03193, EC 6.3.2.8). Catalysed by UDP-N-acetylmuramate--alanine ligase: murC (HN6_00447).
* UDP-N-acetylmuramoyl-L-alanine => UDP-N-acetylmuramoyl-L-alanyl-D-glutamate. ATP + UDP-N-acetylmuramoyl-L-alanine + D-Glutamate <=> ADP + Orthophosphate + UDP-N-acetylmuramoyl-L-alanyl-D-glutamate (R02783, EC 6.3.2.9). Catalysed by UDP-N-acetylmuramoylalanine--D-glutamate ligase: murD (HN6_00868).
* UDP-N-acetylmuramoyl-L-alanyl-gamma-D-glutamyl-L-lysine + D-Alanyl-D-alanine => UDPMurNAc(oyl-L-Ala-D-gamma-Glu-L-Lys-D-Ala-D-Ala). ATP + UDP-N-acetylmuramoyl-L-alanyl-gamma-D-glutamyl-L-lysine + D-Alanyl-D-alanine <=> ADP + Orthophosphate + UDPMurNAc(oyl-L-Ala-D-gamma-Glu-L-Lys-D-Ala-D-Ala) (R04573, EC 6.3.2.10). Catalysed by UDP-N-acetylmuramoyl-tripeptide--D-alanyl-D-alanine ligase: murF (HN6_00295).
* UDPMurNAc(oyl-L-Ala-D-gamma-Glu-L-Lys-D-Ala-D-Ala) + di-trans,poly-cis-Undecaprenyl phosphate => MurAc(oyl-L-Ala-D-gamma-Glu-L-Lys-D-Ala-D-Ala)-diphospho-undecaprenol. UDPMurNAc(oyl-L-Ala-D-gamma-Glu-L-Lys-D-Ala-D-Ala) + di-trans,poly-cis-Undecaprenyl phosphate <=> UMP + MurAc(oyl-L-Ala-D-gamma-Glu-L-Lys-D-Ala-D-Ala)-diphospho-undecaprenol (R05629, EC 2.7.8.13). Catalysed by phospho-N-acetylmuramoyl-pentapeptide-transferase: mraY (HN6_00869).
* MurAc(oyl-L-Ala-D-gamma-Glu-L-Lys-D-Ala-D-Ala)-diphospho-undecaprenol => Undecaprenyl-diphospho-N-acetylmuramoyl-(N-acetylglucosamine)-L-alanyl-gamma-D-glutamyl-L-lysyl-D-alanyl-D-alanine. MurAc(oyl-L-Ala-D-gamma-Glu-L-Lys-D-Ala-D-Ala)-diphospho-undecaprenol + UDP-N-acetyl-alpha-D-glucosamine <=> Undecaprenyl-diphospho-N-acetylmuramoyl-(N-acetylglucosamine)-L-alanyl-gamma-D-glutamyl-L-lysyl-D-alanyl-D-alanine + UDP (R05662, EC 2.4.1.227). Catalysed by UDP-N-acetylglucosamine--N-acetylmuramyl-(pentapeptide) pyrophosphoryl-undecaprenol N-acetylglucosamine transferase: murG (HN6_00867).
* Undecaprenyl-diphospho-N-acetylmuramoyl-(N-acetylglucosamine)-L-alanyl-gamma-D-glutamyl-L-lysyl-D-alanyl-D-alanine => Undecaprenyl-diphospho-N-acetylmuramoyl-(N-acetylglucosamine)-L-alanyl-D-isoglutaminyl-L-lysyl-D-alanyl-D-alanine. ATP + Undecaprenyl-diphospho-N-acetylmuramoyl-(N-acetylglucosamine)-L-alanyl-gamma-D-glutamyl-L-lysyl-D-alanyl-D-alanine + Ammonia <=> ADP + Orthophosphate + Undecaprenyl-diphospho-N-acetylmuramoyl-(N-acetylglucosamine)-L-alanyl-D-isoglutaminyl-L-lysyl-D-alanyl-D-alanine (R05030, EC 6.3.5.13). Catalysed by lipid II isoglutaminyl synthase (glutamine-hydrolysing): HN6_00524; lipid II isoglutaminyl synthase (glutamine-hydrolysing): murE (HN6_00525).
* UDP-N-acetylmuramoyl-L-alanyl-D-glutamate => UDP-N-acetylmuramoyl-L-alanyl-gamma-D-glutamyl-meso-2,6-diaminopimelate. ATP + UDP-N-acetylmuramoyl-L-alanyl-D-glutamate + meso-2,6-Diaminoheptanedioate <=> ADP + Orthophosphate + UDP-N-acetylmuramoyl-L-alanyl-gamma-D-glutamyl-meso-2,6-diaminopimelate (R02788, EC 6.3.2.13). Catalysed by UDP-N-acetylmuramoyl-L-alanyl-D-glutamate--2,6-diaminopimelate ligase: murE (HN6_00012).
* UDP-N-acetylmuramoyl-L-alanyl-gamma-D-glutamyl-meso-2,6-diaminopimelate + D-Alanyl-D-alanine => UDP-N-acetylmuramoyl-L-alanyl-D-glutamyl-6-carboxy-L-lysyl-D-alanyl-D-alanine. ATP + UDP-N-acetylmuramoyl-L-alanyl-gamma-D-glutamyl-meso-2,6-diaminopimelate + D-Alanyl-D-alanine <=> ADP + Orthophosphate + UDP-N-acetylmuramoyl-L-alanyl-D-glutamyl-6-carboxy-L-lysyl-D-alanyl-D-alanine (R04617, EC 6.3.2.10). Catalysed by UDP-N-acetylmuramoyl-tripeptide--D-alanyl-D-alanine ligase: murF.
* UDP-N-acetylmuramoyl-L-alanyl-D-glutamyl-6-carboxy-L-lysyl-D-alanyl-D-alanine + di-trans,poly-cis-Undecaprenyl phosphate => Undecaprenyl-diphospho-N-acetylmuramoyl-L-alanyl-D-glutamyl-meso-2,6-diaminopimeloyl-D-alanyl-D-alanine. UDP-N-acetylmuramoyl-L-alanyl-D-glutamyl-6-carboxy-L-lysyl-D-alanyl-D-alanine + di-trans,poly-cis-Undecaprenyl phosphate <=> UMP + Undecaprenyl-diphospho-N-acetylmuramoyl-L-alanyl-D-glutamyl-meso-2,6-diaminopimeloyl-D-alanyl-D-alanine (R05630, EC 2.7.8.13). Catalysed by phospho-N-acetylmuramoyl-pentapeptide-transferase: mraY.
* Undecaprenyl-diphospho-N-acetylmuramoyl-L-alanyl-D-glutamyl-meso-2,6-diaminopimeloyl-D-alanyl-D-alanine => Undecaprenyl-diphospho-N-acetylmuramoyl-(N-acetylglucosamine)-L-alanyl-D-glutamyl-meso-2,6-diaminopimeloyl-D-alanyl-D-alanine. Undecaprenyl-diphospho-N-acetylmuramoyl-L-alanyl-D-glutamyl-meso-2,6-diaminopimeloyl-D-alanyl-D-alanine + UDP-N-acetyl-alpha-D-glucosamine <=> Undecaprenyl-diphospho-N-acetylmuramoyl-(N-acetylglucosamine)-L-alanyl-D-glutamyl-meso-2,6-diaminopimeloyl-D-alanyl-D-alanine + UDP (R05032, EC 2.4.1.227). Catalysed by UDP-N-acetylglucosamine--N-acetylmuramyl-(pentapeptide) pyrophosphoryl-undecaprenol N-acetylglucosamine transferase: murG.
* UDP-N-acetyl-3-(1-carboxyvinyl)-D-glucosamine => UDP-N-acetylmuramate. UDP-N-acetylmuramate + NADP+ <=> UDP-N-acetyl-3-(1-carboxyvinyl)-D-glucosamine + NADPH + H+ (R03192, EC 1.3.1.98). Catalysed by UDP-N-acetylmuramate dehydrogenase: murB.
* D-Alanine <=> D-Alanyl-D-alanine. ATP + 2 D-Alanine <=> ADP + Orthophosphate + D-Alanyl-D-alanine (R01150, EC 6.3.2.4). Catalysed by D-alanine-D-alanine ligase: ddlA (HN6_00894).
* trans,trans-Farnesyl diphosphate => di-trans,poly-cis-Undecaprenyl diphosphate. trans,trans-Farnesyl diphosphate + 8 Isopentenyl diphosphate <=> di-trans,poly-cis-Undecaprenyl diphosphate + 8 Diphosphate (R06447, EC 2.5.1.31). Catalysed by undecaprenyl diphosphate synthase: uppS (HN6_00504).

Other genes on the map:
* mrcA (HN6_00774): Multimodular transpeptidase-transglycosylase PBP 1A [K05366; EC 2.4.99.28, 3.4.16.4]
* mrcA (HN6_00438): Multimodular transpeptidase-transglycosylase PBP 2A [K12555; EC 2.4.99.28, 3.4.16.4]
* ftsW (HN6_00579): Cell division protein [K03588; EC 2.4.99.28]
* rodA (HN6_00539): Rod shape determining protein [K05837; EC 2.4.99.28]
* HN6_00870: Penicillin binding protein 2B [K08724]
* HN6_00899: Penicillin-binding protein [K21465]
* dacC (HN6_00067): D-alanyl-D-alanine serine-type carboxypeptidase [K07258; EC 3.4.16.4]
* dacC (HN6_01283): D-alanyl-D-alanine serine-type carboxypeptidase [K07258; EC 3.4.16.4]

Compounds on the reference map, across all species:
UDP-N-acetyl-alpha-D-glucosamine; D-Alanine; trans,trans-Farnesyl diphosphate; UDP-N-acetylmuramoyl-L-alanyl-D-glutamate; D-Alanyl-D-alanine; UDP-N-acetylmuramate; UDP-N-acetylmuramoyl-L-alanine; di-trans,poly-cis-Undecaprenyl diphosphate; UDP-N-acetyl-3-(1-carboxyvinyl)-D-glucosamine; UDPMurNAc(oyl-L-Ala-D-gamma-Glu-L-Lys-D-Ala-D-Ala); MurAc(oyl-L-Ala-D-gamma-Glu-L-Lys-D-Ala-D-Ala)-diphospho-undecaprenol; UDP-N-acetylmuramoyl-L-alanyl-gamma-D-glutamyl-meso-2,6-diaminopimelate; UDP-N-acetylmuramoyl-L-alanyl-D-glutamyl-6-carboxy-L-lysyl-D-alanyl-D-alanine; UDP-N-acetylmuramoyl-L-alanyl-gamma-D-glutamyl-L-lysine; Undecaprenyl-diphospho-N-acetylmuramoyl-(N-acetylglucosamine)-L-alanyl-gamma-D-glutamyl-L-lysyl-D-alanyl-D-alanine; Undecaprenyl-diphospho-N-acetylmuramoyl-(N-acetylglucosamine)-L-alanyl-D-isoglutaminyl-L-lysyl-D-alanyl-D-alanine; Undecaprenyl-diphospho-N-acetylmuramoyl-(N-acetylglucosamine)-L-alanyl-D-isoglutaminyl-L-lysyl-(glycyl)5-D-alanyl-D-alanine; Crosslinked peptidoglycan; Undecaprenyl-diphospho-N-acetylmuramoyl-L-alanyl-D-glutamyl-meso-2,6-diaminopimeloyl-D-alanyl-D-alanine; Undecaprenyl-diphospho-N-acetylmuramoyl-(N-acetylglucosamine)-L-alanyl-D-glutamyl-meso-2,6-diaminopimeloyl-D-alanyl-D-alanine; Undecaprenyl-diphospho-N-acetylmuramoyl-(N-acetylglucosamine)-L-alanyl-D-isoglutaminyl-L-lysyl-(glycyl)-D-alanyl-D-alanine; Undecaprenyl-diphospho-N-acetylmuramoyl-(N-acetylglucosamine)-L-alanyl-D-isoglutaminyl-L-lysyl-(glycyl)3-D-alanyl-D-alanine; Undecaprenyl-diphospho-N-acetylmuramoyl-(N-acetylglucosamine)-L-alanyl-gamma-D-glutamyl-L-lysyl-(L-alanyl-L-alanyl)-D-alanyl-D-alanine; Undecaprenyl-diphospho-N-acetylmuramoyl-(N-acetylglucosamine)-L-alanyl-gamma-D-glutamyl-L-lysyl-(L-alanyl)-D-alanyl-D-alanine; di-trans,poly-cis-Undecaprenyl phosphate; di-trans,poly-cis-Undecaprenol; UDP-N-acetyl-alpha-D-muramoyl-L-alanyl-L-glutamate

Related pathways:
* D-Amino acid metabolism; Amino sugar and nucleotide sugar metabolism; Terpenoid backbone biosynthesis
